Organism: Paenibacillus albicereus. Proteins placed by automatic annotation (unreviewed entries).

Member: beta-ketoacyl-[acyl-carrier-protein] synthase III (EC 2.3.1.180); branched-chain beta-ketoacyl-[acyl-carrier-protein] synthase (EC 2.3.1.300). Genes: fabH (HGI30_07600, A0A6H2H3K9), fabH (HGI30_12590, A0A6H2H428)
  malonyl-[ACP] + acetyl-CoA + H(+) = 3-oxobutanoyl-[ACP] + CO2 + CoA [RHEA:12080]
  2-methylpropanoyl-CoA + malonyl-[ACP] + H(+) = 4-methyl-3-oxopentanoyl-[ACP] + CO2 + CoA [RHEA:42268]
  3-methylbutanoyl-CoA + malonyl-[ACP] + H(+) = 5-methyl-3-oxohexanoyl-[ACP] + CO2 + CoA [RHEA:42272]
  (2S)-2-methylbutanoyl-CoA + malonyl-[ACP] + H(+) = (4S)-4-methyl-3-oxohexanoyl-[ACP] + CO2 + CoA [RHEA:42276]
Member: 3-oxoacyl-[acyl-carrier-protein] reductase (EC 1.1.1.100). Genes: fabG (HGI30_12580, A0A6H2GYR0)
  a (3R)-hydroxyacyl-[ACP] + NADP(+) = a 3-oxoacyl-[ACP] + NADPH + H(+) [RHEA:17397]
Member: trans-2-enoyl-CoA reductase (NAD(+)) (EC 1.3.1.44). Genes: fabV (HGI30_08200, A0A6H2GVT3)
  a 2,3-saturated acyl-CoA + NAD(+) = a (2E)-enoyl-CoA + NADH + H(+) [RHEA:18177]
Member: beta-ketoacyl-[acyl-carrier-protein] synthase I (EC 2.3.1.41); beta-ketoacyl-[acyl-carrier-protein] synthase II (EC 2.3.1.179). Genes: HGI30_07085 (A0A6H2GV75), HGI30_10730 (A0A6H2GXX1), fabF (HGI30_12570, A0A6H2GY09)
  a fatty acyl-[ACP] + malonyl-[ACP] + H(+) = a 3-oxoacyl-[ACP] + holo-[ACP] + CO2 [RHEA:22836]
  (9Z)-hexadecenoyl-[ACP] + malonyl-[ACP] + H(+) = 3-oxo-(11Z)-octadecenoyl-[ACP] + holo-[ACP] + CO2 [RHEA:55040]
Other members. Genes: accB (HGI30_09630, A0A6H2GWL4), acpP (HGI30_12575, A0A6H2GY33)

Pathway: fatty acid biosynthesis (lipid metabolism) in Paenibacillus albicereus.
